siroheme biosynthesis

Organism: Shewanella oneidensis MR-1
Source: SONE211586Cyc 22.5 (computationally predicted pathway/genome database)

Reactions in order:
1. S-adenosyl-L-methionine + uroporphyrinogen-III => H+ + S-adenosyl-L-homocysteine + precorrin-1 (EC 2.1.1.107; UROPORIIIMETHYLTRANSA-RXN)
   enzyme: uroporphyrin-III C-methyltransferase HemX, encoded by hemX (SO_4315); located in inner membrane
   enzyme: uroporphyrin-III C-methyltransferase CysG, encoded by cysG (SO_3728); located in cytosol
   enzyme: SirA family protein YedF, encoded by yedF (SO_0109)
2. S-adenosyl-L-methionine + precorrin-1 => S-adenosyl-L-homocysteine + precorrin-2 (EC 2.1.1.107; RXN-8675)
   enzyme: SirA family protein YedF, encoded by yedF (SO_0109)
   enzyme: uroporphyrin-III C-methyltransferase HemX, encoded by hemX (SO_4315); located in inner membrane
   enzyme: uroporphyrin-III C-methyltransferase CysG, encoded by cysG (SO_3728); located in cytosol
3. precorrin-2 + NAD+ => 2 H+ + sirohydrochlorin + NADH (EC 1.3.1.76; DIMETHUROPORDEHYDROG-RXN)
   enzyme: bifunctional 13-dimethyluroporphyrinogen III dehydrogenase/siroheme ferrochelatase, encoded by SO_3108; located in cytosol
4. sirohydrochlorin + Fe2+ => 2 H+ + siroheme (EC 4.99.1.4; SIROHEME-FERROCHELAT-RXN)
   enzyme: SirB family protein, encoded by SO_3830; located in inner membrane
   enzyme: bifunctional 13-dimethyluroporphyrinogen III dehydrogenase/siroheme ferrochelatase, encoded by SO_3108; located in cytosol

Genes (5): hemX, cysG, yedF, SO_3108, SO_3830

Identifier: PWY-5194
Pathway class: Porphyrin Compound Biosynthesis
Evidence: computational
